A KEGG organism pathway
Organism: Bactrocera oleae (olive fruit fly) (Eukaryotes > Animals > Insects > Diptera)
Genes are placed on KEGG's reference pathway by orthology. The organism may not use every step.

[Reactions]
* Imidazole-4-acetaldehyde => Imidazole-4-acetate. Imidazole-4-acetaldehyde + NAD+ + H2O <=> Imidazole-4-acetate + NADH + H+ (R04065, EC 1.2.1.3). Catalysed by aldehyde dehydrogenase (NAD+): 106620599, 106620603, Aldh (106626849); aldehyde dehydrogenase family 7 member A1: Aldh7A1 (106620466).
* Carnosine => L-Histidine. Carnosine + H2O <=> beta-Alanine + L-Histidine (R01166, EC 3.4.13.18). Catalysed by cytosolic nonspecific dipeptidase: Cndp2 (106619861).
* L-Histidine => Histamine. L-Histidine <=> Histamine + CO2 (R01167, EC 4.1.1.22). Catalysed by histidine decarboxylase: Hdc (106615337).
* N-Methylhistamine => Methylimidazole acetaldehyde. N-Methylhistamine + H2O + Oxygen <=> Methylimidazole acetaldehyde + Ammonia + Hydrogen peroxide (R04674, EC 1.4.3.4). Catalysed by monoamine oxidase: shps (106622006).
* Methylimidazole acetaldehyde => Methylimidazoleacetic acid. Methylimidazole acetaldehyde + NAD+ + H2O <=> Methylimidazoleacetic acid + NADH + H+ (R04996, EC 1.2.1.5). Catalysed by aldehyde dehydrogenase (NAD(P)+): Aldh-III (106618900).
* Carnosine => beta-Alanyl-N(pi)-methyl-L-histidine. S-Adenosyl-L-methionine + Carnosine <=> S-Adenosyl-L-homocysteine + beta-Alanyl-N(pi)-methyl-L-histidine (R02144, EC 2.1.1.22). Catalysed by carnosine N-methyltransferase: 106619326.

The pathway described above: Histidine metabolism - Bactrocera oleae (olive fruit fly)
KEGG pathway bod00340
Class: Metabolism > Amino acid metabolism
